Biotin biosynthesis in Algoriphagus sanaruensis M8-2

Genome GCF_001593605.1 (Bacteroidota); 3 of 8 orthologous groups present.

- UbiE, Ubiquinone/menaquinone biosynthesis C-methylase UbiE/MenG (COG2226): AO498_RS01990 (WP_067543048.1, 263 aa), AO498_RS02490 (WP_067543330.1, 205 aa), AO498_RS03465 (WP_067543796.1, 295 aa), AO498_RS04905 (WP_067544370.1, 240 aa), AO498_RS16610 (WP_067550048.1, 254 aa)
- BioF, 7-keto-8-aminopelargonate synthetase (COG0156; EC 2.3.1.47): AO498_RS02475 (WP_067543321.1, 354 aa), AO498_RS06880 (WP_067545132.1, 398 aa), AO498_RS11445 (WP_067550445.1, 416 aa)
  6-carboxyhexanoyl-[ACP] + L-alanine + H(+) = (8S)-8-amino-7-oxononanoate + holo-[ACP] + CO2
- BirA2, Biotin-protein ligase (COG0340; EC 6.3.4.15): AO498_RS14810 (WP_067549381.1, 254 aa)
  biotin + L-lysyl-[protein] + ATP = N(6)-biotinyl-L-lysyl-[protein] + AMP + diphosphate + H(+)
Not found in this genome: CypX (COG2124), BioW (COG1424), BioA (COG0161), BioD (COG0132), BioB (COG0502)
